Protein glycosylation in Actinomycetospora corticicola

Class: Protein modification. Proteins placed by automatic annotation (unreviewed entries).

Other members. Genes: BJ983_003143 (A0A7Y9J6H1)
